# Rpl11
Organism: Mus musculus (translated from human by orthology)
Identifier: Q9CXW4
Protein name: Large ribosomal subunit protein uL5

Regulation collected from pathway and interaction resources:
- Map3k14 (Mitogen-activated protein kinase kinase kinase 14) acts on Rpl11 [PhosphoPoint, SPIKE; PMID 14743216]
- Myc (Myc proto-oncogene protein) activates Rpl11 [SPIKE, Wang; PMID 17599065]
- Tbk1 (Serine/threonine-protein kinase TBK1) acts on Rpl11 [PhosphoPoint, SPIKE; PMID 14743216]
- Signalling regulators without a cited paper, each acts on Rpl11: Cdk2 [HPRD, PhosphoSite, iPTMnet]
- Signalling regulators without a cited paper, each activates Rpl11: Eif5b, Eif6, Max [Wang]
- E2f4 (Transcription factor E2F4) regulates transcription of Rpl11 [HTRIdb; PMID 17531812]
- Phosphorylation at Thr47 by Cdk2 [HPRD, PhosphoSite]
- Binding partners, no direction known: Blmh [HPRD, Lit-BM-17, SPIKE; PMID 10353821, 16189514]; Nedd8 [HINT, IntAct, SPIKE; PMID 18274552, 19713960]; Rpl10 [HINT, Wang; PMID 26496610, 35271311]; Rpl10a [HINT, IntAct; PMID 32669547, 33961781, 35271311, 37020024, 30021884]; Rpl14 [HINT, Wang; PMID 33961781, 35271311]; Rpl18 [HINT, Wang; PMID 33961781, 35271311]; Rpl27a [HINT, Wang; PMID 33961781, 35271311]; Rpl28 [HINT, Wang; PMID 33961781, 35271311]; Rpl35 [HINT, Wang; PMID 33961781, 35271311]; Rpl36 [HINT, Wang; PMID 33961781, 35271311]; Rpl4 [HINT, Wang; PMID 33961781, 35271311]; Rpl5 [HINT, Wang; PMID 23636399, 25901680, 25957688, 27665925, 29143818, 31080011, 31160784, 32268098, 32601485, 32669547, 32680882, 32687489, 33009412, 33479117, 33961781, 35271311, 35674491, 36259929, 36302773, 36909531, 37020024, 37291423, 37410842, 37491604, 37992713, 38227611, 38383785, 38383789]; Rpl6 [HINT, Wang; PMID 33961781, 35271311]; Rpl7 [HINT, Wang; PMID 33961781, 35271311]; Rpl7a [HINT, Wang; PMID 33961781, 35271311]; Rpl8 [HINT, Wang; PMID 33961781, 35271311]; Rplp2 [HINT, Wang; PMID 33961781, 35271311]; Rplp2-ps1 [HINT, Wang; PMID 33961781, 35271311]; Rps13 [HINT, Wang; PMID 33961781, 35271311]; Rps15 [HINT, Wang; PMID 23636399, 31160784, 32268098, 32680882, 32687489, 35271311, 37992713]; Rps18 [HINT, Wang; PMID 23636399, 25901680, 25957688, 27665925, 29143818, 31080011, 31160784, 32268098, 32680882, 32687489, 33009412, 35271311, 36259929, 37020024, 37992713, 38227611]; Rps18-ps6 [HINT, Wang; PMID 23636399, 25901680, 25957688, 27665925, 29143818, 31080011, 31160784, 32268098, 32680882, 32687489, 33009412, 35271311, 36259929, 37020024, 37992713, 38227611]; Rps3a [HINT, Wang; PMID 33961781, 35271311]; Rps6 [HINT, Wang; PMID 33961781, 35271311]